Carotenoid biosynthesis - Gordonia polyisoprenivorans
KEGG pathway gpo00906
Organism: Gordonia polyisoprenivorans (Prokaryotes > Bacteria > Actinomycetota > Gordonia)
Derived from the reference map by orthology, which does not show that the pathway is active here.
Class: Metabolism > Metabolism of terpenoids and polyketides

Zeaxanthin biosynthesis, lycopene => beta-carotene => zeaxanthin (module M01045, partly present):
1) Lycopene <=> gamma-Carotene (R05341, EC 5.5.1.19). Catalysed by lycopene beta-cyclase: GPOL_c23090.
2) gamma-Carotene <=> beta-Carotene (R03824, EC 5.5.1.19). Catalysed by lycopene beta-cyclase: GPOL_c23090.
3) beta-Carotene => beta-Cryptoxanthin. Reaction R07558. No gene is listed for this step.
4) beta-Cryptoxanthin => Zeaxanthin. Reaction R07559. No gene is listed for this step.

Further reactions:
* Geranylgeranyl diphosphate => Prephytoene diphosphate. 2 Geranylgeranyl diphosphate <=> Diphosphate + Prephytoene diphosphate (R02065, EC 2.5.1.32). Catalysed by 15-cis-phytoene synthase: crtB (GPOL_c48260).
* Prephytoene diphosphate => 15-cis-Phytoene. Prephytoene diphosphate <=> Diphosphate + 15-cis-Phytoene (R04218, EC 2.5.1.32). Catalysed by 15-cis-phytoene synthase: crtB.
* delta-Carotene <=> alpha-Carotene (R06962, EC 5.5.1.19). Catalysed by lycopene beta-cyclase: GPOL_c23090.
* Prephytoene diphosphate => 15-cis-Phytoene. Prephytoene diphosphate <=> all-trans-Phytoene + Diphosphate (R07270, EC 2.5.1.32). Catalysed by 15-cis-phytoene synthase: crtB.
* all-trans-Neurosporene <=> beta-Zeacarotene (R04801, EC 5.5.1.19). Catalysed by lycopene beta-cyclase: GPOL_c23090.
* beta-Zeacarotene <=> 7,8-Dihydro-beta-carotene (R07856, EC 5.5.1.19). Catalysed by lycopene beta-cyclase: GPOL_c23090.

Compounds on the reference map, across all species:
Geranylgeranyl diphosphate; trans,trans-Farnesyl diphosphate; beta-Carotene; Prephytoene diphosphate; Presqualene diphosphate; all-trans-Phytoene; all-trans-Phytofluene; 15-cis-Phytoene; all-trans-zeta-Carotene; all-trans-Neurosporene; Lycopene; alpha-Carotene; beta-Zeacarotene; gamma-Carotene; Abscisate; Zeaxanthin; Antheraxanthin; Astaxanthin; Canthaxanthin; Capsanthin; Capsorubin; delta-Carotene; Zeinoxanthin; beta-Cryptoxanthin; Echinenone; Lutein; Neoxanthin; Neurosporaxanthin; Torulene; Violaxanthin; Strigol; Phaseic acid; 9'-cis-Neoxanthin; 9-cis-Violaxanthin; Xanthoxin; Xanthoxic acid; Abscisic aldehyde; Abscisic alcohol; 8'-Hydroxyabscisate; 9,9'-dicis-zeta-Carotene; 7,9,7',9'-tetracis-Lycopene; 1'-Hydroxy-gamma-carotene; 1'-Hydroxytorulene; 1'-Hydroxy-gamma-carotene glucoside; 1'-Hydroxy-gamma-carotene glucoside ester; 3,4-Dehydrolycopene; 3,4-Dehydrorhodopin; Anhydrorhodovibrin; Rhodovibrin; Hydroxyspirilloxanthin; Spirilloxanthin; 2-Ketospirilloxanthin; 2,2'-Diketospirilloxanthin; 3,4-Dihydroanhydrorhodovibrin; 3',4'-Dihydrorhodovibrin; 3,4,3',4'-Tetrahydrospirilloxanthin; Chloroxanthin; 3,4-Dihydrospheroidene; Demethylspheroidene; Spheroidene; Hydroxyspheroidene; Spheroidenone; Hydroxyspheroidenone; Chlorobactene; Hydroxychlorobactene; Hydroxychlorobactene glucoside; Hydroxychlorobactene glucoside ester; (2'S)-Deoxymyxol 2'-(2,4-di-O-methyl-alpha-L-fucoside); (3R,2'S)-Myxol 2'-(2,4-di-O-methyl-alpha-L-fucoside); (2'S)-Deoxymyxol 2'-alpha-L-fucoside; (3R,2'S)-Myxol 2'-alpha-L-fucoside; (3S,2'S)-4-Ketomyxol 2'-alpha-L-fucoside; Isorenieratene; 3'-Hydroxyechinenone; 3-Hydroxyechinenone; Phoenicoxanthin; Adonixanthin; Zeaxanthin diglucoside; Abscisic acid glucose ester; Dihydrophaseic acid; alpha-Cryptoxanthin; Thermocryptoxanthin; Thermozeaxanthin; Thermobiszeaxanthin; 4,4'-Diapophytoene; 4,4'-Diaponeurosporene; 4,4'-Diaponeurosporenic acid; Glucosyl-4,4'-diaponeurosporenoate; Staphyloxanthin; Rhodopinal; Rhodopinal glucoside; (2S,2'S)-Oscillol; (2S,2'S)-Oscillol 2,2'-di(alpha-L-fucoside); epsilon-Carotene; R.g.-Keto I; R.g.-Keto III; Thiothece-474; Okenone; Caloxanthin; Nostoxanthin; 7,8-Dihydro-beta-carotene; beta-Isorenieratene; Astaxanthin diester; Strigolactone ABC-rings; 5-Deoxystrigol; 7,9,9'-tricis-Neurosporene; 9,15,9'-tricis-zeta-Carotene; 15,9'-dicis-Phytofluene; 1-Hydroxy-1,2-dihydrolycopene; 4,4'-Diapolycopene; 4,4'-Diapolycopenedial; 4'-Apo-beta,psi-caroten-4'-al; 9-cis-beta-Carotene; 9-cis-10'-Apo-beta-carotenal; Carlactone; 4,4'-Diapolycopene-4,4'-dioate; Dihydroisopentenyldehydrorhodopin; Isopentenyldehydrorhodopin; Dihydrobisanhydrobacterioruberin; 1'-Hydroxy-1',2'-dihydro-beta,psi-caroten-4'-one; Bisanhydrobacterioruberin; Monoanhydrobacterioruberin; Bacterioruberin

Related pathways:
* Terpenoid backbone biosynthesis
